Organism: Flagellatimonas centrodinii R2A-3, genome GCF_016918765.2 (Gammaproteobacteria); 7 of 7 orthologous groups of one pathway present.

- NqrA, Na+-transporting NADH:ubiquinone oxidoreductase, subunit NqrA (COG1726; EC 7.2.1.1): JN531_RS08570 (WP_228348452.1, 454 aa)
  a ubiquinone + n Na(+)(in) + NADH + H(+) = a ubiquinol + n Na(+)(out) + NAD(+)
- NqrB, Na+-transporting NADH:ubiquinone oxidoreductase, subunit NqrB (COG1805; EC 7.2.1.1): JN531_RS08575 (WP_239795282.1, 405 aa)
  a ubiquinone + n Na(+)(in) + NADH + H(+) = a ubiquinol + n Na(+)(out) + NAD(+)
- NqrC, Na+-transporting NADH:ubiquinone oxidoreductase, subunit NqrC (COG2869; EC 7.2.1.1): JN531_RS08580 (WP_228348454.1, 249 aa)
  a ubiquinone + n Na(+)(in) + NADH + H(+) = a ubiquinol + n Na(+)(out) + NAD(+)
- NqrD, Na+-transporting NADH:ubiquinone oxidoreductase, subunit NqrD (COG1347; EC 7.2.1.1): JN531_RS08585 (WP_228348455.1, 219 aa)
  a ubiquinone + n Na(+)(in) + NADH + H(+) = a ubiquinol + n Na(+)(out) + NAD(+)
- NqrE, Na+-transporting NADH:ubiquinone oxidoreductase, subunit NqrE (COG2209; EC 7.2.1.1): JN531_RS08590 (WP_228348456.1, 201 aa)
  a ubiquinone + n Na(+)(in) + NADH + H(+) = a ubiquinol + n Na(+)(out) + NAD(+)
- NqrF, Na+-transporting NADH:ubiquinone oxidoreductase, subunit NqrF (COG2871; EC 7.2.1.1): JN531_RS08595 (WP_228348457.1, 407 aa)
  a ubiquinone + n Na(+)(in) + NADH + H(+) = a ubiquinol + n Na(+)(out) + NAD(+)
- NqrM, Na+-NQR maturation protein NqrM (COG2991): JN531_RS08600 (WP_228348458.1, 63 aa)

Pathway or system: Na+-translocating NADH dehydrogenase.
